A KEGG organism pathway
Organism: Mucinivorans hirudinis (Prokaryotes > Bacteria > Bacteroidota > Mucinivorans)
Projected from a reference pathway through KEGG orthologs, so not all of it need apply to this organism.

[Reaction sequence 1 (genes listed for only part of it)]
1. D-Glyceraldehyde 3-phosphate + Pyruvate <=> 1-Deoxy-D-xylulose 5-phosphate. Pyruvate + D-Glyceraldehyde 3-phosphate <=> 1-Deoxy-D-xylulose 5-phosphate + CO2 (R05636, EC 2.2.1.7). Catalysed by 1-deoxy-D-xylulose-5-phosphate synthase: BN938_1897.
2. 1-Deoxy-D-xylulose 5-phosphate => 2-C-Methyl-D-erythritol 4-phosphate. 2-C-Methyl-D-erythritol 4-phosphate + NADP+ <=> 1-Deoxy-D-xylulose 5-phosphate + NADPH + H+ (R05688, EC 1.1.1.267). Catalysed by 1-deoxy-D-xylulose-5-phosphate reductoisomerase: BN938_1577.
3. 2-C-Methyl-D-erythritol 4-phosphate => 4-(Cytidine 5'-diphospho)-2-C-methyl-D-erythritol. Reaction R05633. No gene is listed for this step.
4. 4-(Cytidine 5'-diphospho)-2-C-methyl-D-erythritol => 2-Phospho-4-(cytidine 5'-diphospho)-2-C-methyl-D-erythritol. 4-(Cytidine 5'-diphospho)-2-C-methyl-D-erythritol + ATP <=> 2-Phospho-4-(cytidine 5'-diphospho)-2-C-methyl-D-erythritol + ADP (R05634, EC 2.7.1.148). Catalysed by 4-diphosphocytidyl-2-C-methyl-D-erythritol kinase: BN938_2958.
5. 2-Phospho-4-(cytidine 5'-diphospho)-2-C-methyl-D-erythritol => 2-C-Methyl-D-erythritol 2,4-cyclodiphosphate. 2-Phospho-4-(cytidine 5'-diphospho)-2-C-methyl-D-erythritol <=> 2-C-Methyl-D-erythritol 2,4-cyclodiphosphate + CMP (R05637, EC 4.6.1.12). Catalysed by 2-C-methyl-D-erythritol 2,4-cyclodiphosphate synthase: BN938_1588.
6. 2-C-Methyl-D-erythritol 2,4-cyclodiphosphate => 1-Hydroxy-2-methyl-2-butenyl 4-diphosphate. 2-C-Methyl-D-erythritol 2,4-cyclodiphosphate + 2 Reduced ferredoxin <=> 1-Hydroxy-2-methyl-2-butenyl 4-diphosphate + H2O + 2 Oxidized ferredoxin (R08689, EC 1.17.7.1). Catalysed by (E)-4-hydroxy-3-methylbut-2-enyl-diphosphate synthase: BN938_2366. Alternatively: 1-Hydroxy-2-methyl-2-butenyl 4-diphosphate + H2O + Oxidized flavodoxin <=> 2-C-Methyl-D-erythritol 2,4-cyclodiphosphate + Reduced flavodoxin (R10859, EC 1.17.7.3). Catalysed by (E)-4-hydroxy-3-methylbut-2-enyl-diphosphate synthase: BN938_2366.
7. 1-Hydroxy-2-methyl-2-butenyl 4-diphosphate => Isopentenyl diphosphate. 1-Hydroxy-2-methyl-2-butenyl 4-diphosphate + 2 Reduced ferredoxin + 2 H+ <=> Isopentenyl diphosphate + 2 Oxidized ferredoxin + H2O (R05884, EC 1.17.7.4). Catalysed by 4-hydroxy-3-methylbut-2-en-1-yl diphosphate reductase: BN938_2974.
8. Isopentenyl diphosphate <=> Dimethylallyl diphosphate. Reaction R01123. No gene is listed for this step.

[Reaction sequence 2]
1. Dimethylallyl diphosphate + Isopentenyl diphosphate => Geranyl diphosphate. Dimethylallyl diphosphate + Isopentenyl diphosphate <=> Diphosphate + Geranyl diphosphate (R01658, EC 2.5.1.1). Catalysed by geranylgeranyl diphosphate synthase, type II: BN938_1886.
2. Geranyl diphosphate + Isopentenyl diphosphate => trans,trans-Farnesyl diphosphate. Geranyl diphosphate + Isopentenyl diphosphate <=> Diphosphate + trans,trans-Farnesyl diphosphate (R02003, EC 2.5.1.10). Catalysed by geranylgeranyl diphosphate synthase, type II: BN938_1886.
3. trans,trans-Farnesyl diphosphate + Isopentenyl diphosphate => Geranylgeranyl diphosphate. trans,trans-Farnesyl diphosphate + Isopentenyl diphosphate <=> Diphosphate + Geranylgeranyl diphosphate (R02061, EC 2.5.1.29). Catalysed by geranylgeranyl diphosphate synthase, type II: BN938_1886.

[Further reactions]
* trans-Anhydromevalonate 5-phosphate => Isopentenyl phosphate. trans-Anhydromevalonate 5-phosphate <=> Isopentenyl phosphate + CO2 (R12895, EC 4.1.1.126). Catalysed by flavin prenyltransferase: BN938_1931.
* 1-Hydroxy-2-methyl-2-butenyl 4-diphosphate => Dimethylallyl diphosphate. Dimethylallyl diphosphate + 2 Oxidized ferredoxin + H2O <=> 1-Hydroxy-2-methyl-2-butenyl 4-diphosphate + 2 Reduced ferredoxin + 2 H+ (R08210, EC 1.17.7.4). Catalysed by 4-hydroxy-3-methylbut-2-en-1-yl diphosphate reductase: BN938_2974.
* trans,trans-Farnesyl diphosphate => di-trans,poly-cis-Undecaprenyl diphosphate. trans,trans-Farnesyl diphosphate + 8 Isopentenyl diphosphate <=> di-trans,poly-cis-Undecaprenyl diphosphate + 8 Diphosphate (R06447, EC 2.5.1.31). Catalysed by undecaprenyl diphosphate synthase: BN938_2079.
* trans,trans-Farnesyl diphosphate => all-trans-Octaprenyl diphosphate. trans,trans-Farnesyl diphosphate + 5 Isopentenyl diphosphate <=> all-trans-Octaprenyl diphosphate + 5 Diphosphate (R09248, EC 2.5.1.90). Catalysed by octaprenyl-diphosphate synthase: BN938_0876.

[Compounds on the reference map, across all species]
Pyruvate; Acetyl-CoA; D-Glyceraldehyde 3-phosphate; Isopentenyl diphosphate; Dimethylallyl diphosphate; Acetoacetyl-CoA; Geranyl diphosphate; Geranylgeranyl diphosphate; (S)-3-Hydroxy-3-methylglutaryl-CoA; (R)-Mevalonate; trans,trans-Farnesyl diphosphate; (R)-5-Phosphomevalonate; (2E,6E)-Farnesol; (R)-5-Diphosphomevalonate; all-trans-Hexaprenyl diphosphate; cis-1,4-Polyisoprene; 2-trans,6-trans-Farnesal; all-trans-Nonaprenyl diphosphate; all-trans-Octaprenyl diphosphate; all-trans-Heptaprenyl diphosphate; Protein C-terminal S-farnesyl-L-cysteine; di-trans,poly-cis-Undecaprenyl diphosphate; Protein C-terminal S-farnesyl-L-cysteine methyl ester; Phytyl diphosphate; ditrans,polycis-Polyprenyl diphosphate; Polyprenol; 2-C-Methyl-D-erythritol 4-phosphate; 4-(Cytidine 5'-diphospho)-2-C-methyl-D-erythritol; 2-Phospho-4-(cytidine 5'-diphospho)-2-C-methyl-D-erythritol; 1-Deoxy-D-xylulose 5-phosphate; 2-C-Methyl-D-erythritol 2,4-cyclodiphosphate; 1-Hydroxy-2-methyl-2-butenyl 4-diphosphate; Isoprene; 2-cis,6-trans-Farnesyl diphosphate; all-trans-Decaprenyl diphosphate; trans,octacis-Decaprenyl diphosphate; Farnesylcysteine; 2-cis,6-cis-Farnesyl diphosphate; tritrans,heptacis-Undecaprenyl diphosphate; trans,polycis-Polyprenyl diphosphate; S-Farnesyl protein; trans,trans-Farnesyl phosphate; Isopentenyl phosphate; (R)-Mevalonate 3-phosphate; (R)-Mevalonate 3,5-bisphosphate; trans-Anhydromevalonate 5-phosphate

Name of this pathway: Terpenoid backbone biosynthesis - Mucinivorans hirudinis
KEGG pathway rbc00900
Class: Metabolism > Metabolism of terpenoids and polyketides

Terpenoids, also known as isoprenoids, are a large class of natural products consisting of isoprene (C5) units. There are two biosynthetic pathways, the mevalonate pathway and the non-mevalonate pathway or the MEP/DOXP pathway, for the terpenoid building blocks: isopentenyl diphosphate (IPP) and dimethylallyl diphosphate (DMAPP). The action of prenyltransferases then generates higher-order building blocks: geranyl diphosphate (GPP), farsenyl diphosphate (FPP), and geranylgeranyl diphosphate (GGPP), which are the precursors of monoterpenoids (C10), sesquiterpenoids (C15), and diterpenoids (C20), respectively. Condensation of these building blocks gives rise to the precursors of sterols (C30) and carotenoids (C40). The MEP/DOXP pathway is absent in higher animals and fungi, but in green plants the MEP/DOXP and mevalonate pathways co-exist in separate cellular compartments. The MEP/DOXP pathway, operating in the plastids, is responsible for the formation of essential oil monoterpenes and linalyl acetate, some sesquiterpenes, diterpenes, and carotenoids and phytol. The mevalonate pathway, operating in the cytosol, gives rise to triterpenes, sterols, and most sesquiterpenes.

[Related pathways]
* Glycolysis / Gluconeogenesis; Ubiquinone and other terpenoid-quinone biosynthesis; Cysteine and methionine metabolism
